Dimethylallyl diphosphate biosynthesis in Spiroplasma floricola 23-6

Class: Isoprenoid biosynthesis. Proteins placed by automatic annotation (unreviewed entries).

Sub-pathway: dimethylallyl diphosphate from (2E)-4-hydroxy-3-methylbutenyl diphosphate
Step 1 of 1: 4-hydroxy-3-methylbut-2-enyl diphosphate reductase (EC 1.17.7.4). Genes: ispH (SFLOR_v1c07730, A0A2K8SEF3)
  dimethylallyl diphosphate + 2 oxidized [2Fe-2S]-[ferredoxin] + H2O = (2E)-4-hydroxy-3-methylbut-2-enyl diphosphate + 2 reduced [2Fe-2S]-[ferredoxin] + 2 H(+) [RHEA:24825]
  isopentenyl diphosphate + 2 oxidized [2Fe-2S]-[ferredoxin] + H2O = (2E)-4-hydroxy-3-methylbut-2-enyl diphosphate + 2 reduced [2Fe-2S]-[ferredoxin] + 2 H(+) [RHEA:24488]
